Path2Models BMID000000142260: Nitrogen metabolism
Organism: Candidatus Nitrosopumilus koreensis AR1
8 reactions and 9 genes.
The model assigns no subsystems; reactions are grouped by the KEGG pathway of their KEGG reaction, so a group may be only a fragment of its pathway. Arrows are two-way because the pipeline did not curate directions.

reaction | equation | compartment | EC | gene rule | PMID
MNXR32767_i: L-Glutamate:ammonia ligase (ADP-forming) | H(+) + L-glutamine zwitterion + ADP + phosphate <=> NH4(+) + ATP + L-glutamate | intracellular | 6.3.1.2 | glnA or glnA | -
MNXR31608_i: L-glutamate:NAD+ oxidoreductase (transaminating) | H(+) + NADH(2-) + 2-oxoglutarate + L-glutamine zwitterion <=> NAD(+) + 2 L-glutamate | intracellular | 1.4.1.14 | NKOR_RS02815 or NKOR_RS04830 or NKOR_RS05215 or NKOR_RS07900 | -
MNXR31609_i: L-Glutamate:NADP+ oxidoreductase (transaminating) | H(+) + 2-oxoglutarate + L-glutamine zwitterion + NADPH <=> NADP(+) + 2 L-glutamate | intracellular | 1.4.1.13 | NKOR_RS02815 or NKOR_RS04830 or NKOR_RS05215 or NKOR_RS07900 | -
MNXR32818_i: L-glutamate:NAD+ oxidoreductase (deaminating) | H2O + NAD(+) + L-glutamate <=> H(+) + NADH(2-) + NH4(+) + 2-oxoglutarate | intracellular | 1.4.1.2, 1.4.1.3, 1.4.1.4 | NKOR_RS02815 or NKOR_RS04830 | -
MNXR33333_i: L-Glutamate:NADP+ oxidoreductase (deaminating) | H2O + NADP(+) + L-glutamate <=> H(+) + NH4(+) + 2-oxoglutarate + NADPH | intracellular | 1.4.1.13, 1.4.1.2, 1.4.1.3, 1.4.1.4 | NKOR_RS02815 or NKOR_RS04830 | -
MNXR35446_i: ammonia,ubiquinol:oxygen oxidoreductase | H(+) + H2O + hydroxylamine + Ubiquinone <=> NH4(+) + dioxygen + Ubiquinol | intracellular | 1.14.99.39 | NKOR_RS08135 or NKOR_RS08145 or NKOR_RS08150 | -
MNXR14661_i: nitric-oxide:ferricytochrome-c oxidoreductase | H2O + nitric oxide + ferricytochrome c <=> H(+) + nitrite + ferrocytochrome c | intracellular | 1.7.2.1 | NKOR_RS07140 | -
MNXR59187_i: nitric-oxide:oxidized azurin oxidoreductase | H2O + nitric oxide + an oxidized azurin <=> H(+) + nitrite + a reduced azurin | intracellular | 1.7.2.1 | NKOR_RS07140 | -